Toll-like receptor signaling pathway - Aquila chrysaetos chrysaetos (golden eagle)
KEGG pathway achc04620
Organism: Aquila chrysaetos chrysaetos (golden eagle) (Eukaryotes > Animals > Birds > Accipitriformes)
Projected from a reference pathway through KEGG orthologs, so not all of it need apply to this organism.
Class: Organismal Systems > Immune system

Interactions and regulation (reference wiring, genes placed by orthology)
* 115339809 [TLR1] binds TLR2/115339865 [TLR2]/115345891 [TLR2].
* TLR2/115339865 [TLR2]/115345891 [TLR2] activates RAC1 and the complex of MYD88 + TOLLIP + TIRAP.
* RAC1 activates PIK3CD group (PIK3CD, PIK3CB, PIK3CA, PIK3R1, PIK3R2, 115348975 [PIK3R1_2_3], 121233034 [PIK3R1_2_3]).
* PIK3CD group indirectly activates AKT1 group (AKT1, AKT3, 115338049 [AKT], 115338050 [AKT]).
* AKT1 group indirectly activates NFKB1.
* NFKB1 induces expression of 115350114 [IL1B], IL6, IL12A/IL12B, 115340258 [IL8] group (115340258 [IL8], 115340259 [IL8], 115340262 [IL8], 115340268 [IL8]), 115347274 [CCL5] and 115347275 [CCL4]/115347304 [CCL4].
* LY96 binds TLR4.
* TLR4 activates MYD88 and TICAM2.
* TICAM2 activates TICAM1.
* TICAM1 activates TRAF3 and the complex of TRAF6 + RIPK1.
* The complex of TRAF6 + RIPK1 activates MAP3K7.
* MAP3K7 activates IKBKB, MAP2K3/MAP2K6 and MAP2K4/MAP2K7 by phosphorylation.
* IKBKB phosphorylates NFKBIA.
* NFKBIA inhibits NFKB1.
* MAP2K4/MAP2K7 phosphorylates MAPK9/MAPK10/MAPK8.
* MAPK9/MAPK10/MAPK8 phosphorylates FOS/JUN.
* FOS/JUN induces expression of 115350114 [IL1B], IL6, IL12A/IL12B, 115340258 [IL8] group, 115347274 [CCL5] and 115347275 [CCL4]/115347304 [CCL4].
* MAP2K3/MAP2K6 phosphorylates MAPK13 group (MAPK13, MAPK11, MAPK12, 115334828 [P38]).
* MAPK13 group activates FOS/JUN.
* TRAF3 activates the complex of TBK1 + IKBKE.
* The complex of TBK1 + IKBKE activates IRF7 by phosphorylation.
* IRF7 induces expression of 115336480 [IFNA] and 115337094 [IFNB]/115337096 [IFNB]/115337097 [IFNB].
* MYD88 activates IRAK4 and FADD.
* FADD activates 115342550 [CASP8]/115343326 [CASP8].
* IRAK4 activates TRAF6.
* TRAF6 activates MAP3K7 and IRF5.
* IRF5 induces expression of 115350114 [IL1B], IL6, IL12A/IL12B, 115340258 [IL8] group, 115347274 [CCL5], 115336480 [IFNA] and 115337094 [IFNB]/115337096 [IFNB]/115337097 [IFNB].
* IRF5 is linked to 115347275 [CCL4]/115347304 [CCL4] (relation type not given).
* 115339796 [TLR6] binds TLR2/115339865 [TLR2]/115345891 [TLR2].
* The complex of MYD88 + TIRAP activates TRAF6.
* TAB1 binds TAB2 and MAP3K7.
* The complex of IKBKB + CHUK activates NFKB1.
* TLR5 activates MYD88.
* RIPK1 inhibits TRAF6.
* MAP3K8 inhibits NFKB1.
* MAP3K8 phosphorylates MAP2K1/MAP2K2.
* MAP2K1/MAP2K2 phosphorylates MAPK1.
* MAPK1 activates FOS/JUN.
* TLR3 activates TICAM1.
* 115334697 [TLR7] binds MYD88.
* IRAK4 binds TRAF6.
* TRAF6 activates IRF7 by phosphorylation.
* SPP1 activates IRF7.
* CHUK phosphorylates IRF7.
* 115336480 [IFNA] activates IFNAR1/IFNAR2.
* IFNAR1/IFNAR2 activates JAK1 and TYK2.
* TYK2 activates the complex of STAT2 + STAT1.
* JAK1 activates the complex of STAT2 + STAT1.
* 115337094 [IFNB]/115337096 [IFNB]/115337097 [IFNB] activates IFNAR1/IFNAR2.

Genes
* 115339809: toll-like receptor 1 [K05398]
* 115339865: toll-like receptor 2 type-1 [K10159]
* TLR2 (115339882): toll-like receptor 2 [K10159]
* 115345891: toll-like receptor 2 [K10159]
* 115339796: toll-like receptor 1 [K10169]
* LY96 (115340751): lymphocyte antigen 96 isoform X1 [K05400]
* TLR3 (115345882): toll-like receptor 3 isoform X2 [K05401]
* TLR4 (115335358): toll-like receptor 4 [K10160]
* TLR5 (115350015): toll-like receptor 5 [K10168]
* 115334697: toll-like receptor 7 [K05404]
* CTSK (115345553): cathepsin K [K01371; EC 3.4.22.38]
* RAC1 (115335619): ras-related C3 botulinum toxin substrate 1 isoform X2 [K04392]
* PIK3CD (115342450): phosphatidylinositol 4,5-bisphosphate 3-kinase catalytic subunit delta isoform [K00922; EC 2.7.1.153]
* PIK3CB (115347173): phosphatidylinositol 4,5-bisphosphate 3-kinase catalytic subunit beta isoform [K00922; EC 2.7.1.153]
* PIK3CA (115347305): phosphatidylinositol 4,5-bisphosphate 3-kinase catalytic subunit alpha isoform [K00922; EC 2.7.1.153]
* PIK3R1 (115337134): phosphatidylinositol 3-kinase regulatory subunit alpha isoform X1 [K02649]
* 115348975: phosphatidylinositol 3-kinase regulatory subunit gamma isoform X1 [K02649]
* PIK3R2 (115349575): phosphatidylinositol 3-kinase regulatory subunit beta isoform X1 [K02649]
* 121233034: phosphatidylinositol 3-kinase regulatory subunit alpha-like isoform X1 [K02649]
* 115338049: RAC-beta serine/threonine-protein kinase [K04456; EC 2.7.11.1]
* 115338050: RAC-beta serine/threonine-protein kinase-like isoform X1 [K04456; EC 2.7.11.1]
* AKT1 (115347910): RAC-alpha serine/threonine-protein kinase [K04456; EC 2.7.11.1]
* AKT3 (115350251): RAC-gamma serine/threonine-protein kinase isoform X1 [K04456; EC 2.7.11.1]
* TOLLIP (115351787): toll-interacting protein isoform X1 [K05402]
* MYD88 (115339371): myeloid differentiation primary response protein MyD88 isoform X1 [K04729]
* TIRAP (115344676): toll/interleukin-1 receptor domain-containing adapter protein isoform X1 [K05403]
* FADD (115351998): FAS-associated death domain protein [K02373]
* 115342550: caspase-8-like isoform X1 [K04398; EC 3.4.22.61]
* 115343326: caspase-8-like [K04398; EC 3.4.22.61]
* IRAK4 (115341041): interleukin-1 receptor-associated kinase 4 isoform X1 [K04733; EC 2.7.11.1]
* TRAF6 (115353383): TNF receptor-associated factor 6 [K03175; EC 2.3.2.27]
* TAB1 (115352340): TGF-beta-activated kinase 1 and MAP3K7-binding protein 1 [K04403]
* TAB2 (115345137): TGF-beta-activated kinase 1 and MAP3K7-binding protein 2 isoform X1 [K04404]
* MAP3K7 (115335051): mitogen-activated protein kinase kinase kinase 7 isoform X1 [K04427; EC 2.7.11.25]
* CHUK (115348471): inhibitor of nuclear factor kappa-B kinase subunit alpha isoform X1 [K04467; EC 2.7.11.10]
* IKBKB (115350500): inhibitor of nuclear factor kappa-B kinase subunit beta isoform X1 [K07209; EC 2.7.11.10]
* NFKBIA (115337413): NF-kappa-B inhibitor alpha [K04734]
* NFKB1 (115341473): nuclear factor NF-kappa-B p105 subunit isoform X1 [K02580]
* MAP3K8 (115339876): mitogen-activated protein kinase kinase kinase 8 [K04415; EC 2.7.11.25]
* MAP2K1 (115342153): dual specificity mitogen-activated protein kinase kinase 1 [K04368; EC 2.7.12.2]
* MAP2K2 (115349300): dual specificity mitogen-activated protein kinase kinase 2 isoform X1 [K04369; EC 2.7.12.2]
* MAPK1 (115346261): mitogen-activated protein kinase 1 [K04371; EC 2.7.11.24]
* MAP2K3 (115335899): dual specificity mitogen-activated protein kinase kinase 3 isoform X1 [K04432; EC 2.7.12.2]
* MAP2K6 (115341693): dual specificity mitogen-activated protein kinase kinase 6 isoform X1 [K04433; EC 2.7.12.2]
* MAP2K4 (115341201): dual specificity mitogen-activated protein kinase kinase 4 isoform X1 [K04430; EC 2.7.12.2]
* MAP2K7 (115348378): dual specificity mitogen-activated protein kinase kinase 7 isoform X1 [K04431; EC 2.7.12.2]
* MAPK13 (115334823): mitogen-activated protein kinase 13 isoform X1 [K04441; EC 2.7.11.24]
* 115334828: mitogen-activated protein kinase 14 isoform X1 [K04441; EC 2.7.11.24]
* MAPK11 (115341623): mitogen-activated protein kinase 11 [K04441; EC 2.7.11.24]
* MAPK12 (115341838): mitogen-activated protein kinase 12 isoform X1 [K04441; EC 2.7.11.24]
* MAPK9 (115334063): mitogen-activated protein kinase 9 isoform X1 [K04440; EC 2.7.11.24]
* MAPK10 (115338798): mitogen-activated protein kinase 10 isoform X1 [K04440; EC 2.7.11.24]
* MAPK8 (115347976): mitogen-activated protein kinase 8 isoform X1 [K04440; EC 2.7.11.24]
* JUN (115348746): transcription factor AP-1 [K04448]
* FOS (115333806): LOW QUALITY PROTEIN: proto-oncogene c-Fos [K04379]
* 115350114: interleukin-1 beta-like isoform X1 [K04519]
* IL6 (115339802): LOW QUALITY PROTEIN: interleukin-6 [K05405]
* IL12A (115347215): LOW QUALITY PROTEIN: interleukin-12 subunit alpha [K05406]
* IL12B (115334335): interleukin-12 subunit beta isoform X1 [K05425]
* 115340258: interleukin-8-like isoform X1 [K10030]
* 115340259: interleukin-8-like [K10030]
* 115340262: interleukin-8-like [K10030]
* 115340268: C-X-C motif chemokine 5-like [K10030]
* 115347274: C-C motif chemokine 5-like [K12499]
* 115347275: C-C motif chemokine 4 homolog [K12964]
* 115347304: C-C motif chemokine 4-like [K12964]
* TICAM2 (115336713): LOW QUALITY PROTEIN: TIR domain-containing adapter molecule 2 [K05409]
* TICAM1 (115349277): TIR domain-containing adapter molecule 1 isoform X1 [K05842]
* RIPK1 (115353096): receptor-interacting serine/threonine-protein kinase 1 [K02861; EC 2.7.11.1]
* IRF5 (115341524): LOW QUALITY PROTEIN: interferon regulatory factor 5 [K09446]
* IRF7 (115352198): interferon regulatory factor 7 isoform X2 [K09447]
* SPP1 (115342701): osteopontin isoform X1 [K06250]
* IKBKE (115335388): inhibitor of nuclear factor kappa-B kinase subunit epsilon isoform X1 [K07211; EC 2.7.11.10]
* TBK1 (115336293): serine/threonine-protein kinase TBK1 [K05410; EC 2.7.11.10]
* TRAF3 (115352265): TNF receptor-associated factor 3 isoform X1 [K03174]
* CD40 (115338768): tumor necrosis factor receptor superfamily member 5 isoform X1 [K03160]
* 115343538: T-lymphocyte activation antigen CD80-like [K05412]
* CD86 (115344132): T-lymphocyte activation antigen CD86 isoform X1 [K05413]
* 115336480: interferon epsilon-like [K05414]
* 115337094: interferon-like [K05415]
* 115337096: interferon-like [K05415]
* 115337097: interferon-like [K05415]
* IFNAR1 (115343845): interferon alpha/beta receptor 1 isoform X1 [K05130]
* IFNAR2 (115343634): interferon alpha/beta receptor 2 isoform X2 [K05131]
* JAK1 (115349347): tyrosine-protein kinase JAK1 isoform X1 [K11217; EC 2.7.10.2]
* TYK2 (115348242): non-receptor tyrosine-protein kinase TYK2 [K11219; EC 2.7.10.2]
* STAT1 (115342511): signal transducer and activator of transcription 1-alpha/beta isoform X2 [K11220]
* STAT2 (115351351): signal transducer and activator of transcription 2 [K11221]
